L-proline biosynthesis in Paenibacillus riograndensis

Class: Amino-acid biosynthesis. Proteins placed by automatic annotation (unreviewed entries).

Sub-pathway: L-glutamate 5-semialdehyde from L-glutamate
Step 1 of 2: glutamate 5-kinase (EC 2.7.2.11). Genes: proB (AMQ84_20215, A0A132TTV6)
  L-glutamate + ATP = L-glutamyl 5-phosphate + ADP [RHEA:14877]
Step 2 of 2: glutamate-5-semialdehyde dehydrogenase (EC 1.2.1.41). Genes: proA (AMQ84_20210, A0A132TTV8)
  L-glutamate 5-semialdehyde + phosphate + NADP(+) = L-glutamyl 5-phosphate + NADPH + H(+) [RHEA:19541]

Sub-pathway: L-proline from L-glutamate 5-semialdehyde
Step 1 of 1: pyrroline-5-carboxylate reductase (EC 1.5.1.2). Genes: proC (AMQ84_20205, A0A132TTQ5), proC (AMQ84_16300, A0A132TXY4), proC (AMQ84_13760, A0A132U095)
  L-proline + NAD(+) = (S)-1-pyrroline-5-carboxylate + NADH + 2 H(+) [RHEA:14105]
  L-proline + NADP(+) = (S)-1-pyrroline-5-carboxylate + NADPH + 2 H(+) [RHEA:14109]
Step 1 of 1: pyrroline-5-carboxylate reductase (EC 1.5.1.2). Genes: proC (AMQ84_23355, A0A132TQ14)
  L-proline + NADP(+) = (S)-1-pyrroline-5-carboxylate + NADPH + 2 H(+) [RHEA:14109]
  L-proline + NAD(+) = (S)-1-pyrroline-5-carboxylate + NADH + 2 H(+) [RHEA:14105]
